EMBL GEMs Mesorhizobium ciceri biovar biserrulae WSM1271: genome-scale metabolic model of Mesorhizobium ciceri biovar biserrulae WSM1271
Built automatically with CarveMe from the RefSeq genome (Machado et al. 2018, PMID 30192979).

The model has 1984 reactions, 1379 metabolites and 1227 genes. Metabolites by compartment: cytosol 957, periplasm 235, extracellular space 187.
The model file names no subsystems; reactions are grouped by the subsystem or pathway that their identifiers have in BiGG, VMH, KEGG or MetaCyc, so a group may be only a fragment of its pathway.

Subsystems (reactions, genes):
- Exchange and demand reactions: 187, 0
- Glycerophospholipid metabolism: 162, 27
- Transport, Inner Membrane: 149, 162
- Cofactor and Prosthetic Group Biosynthesis: 137, 125
- Cell Envelope Biosynthesis: 124, 60
- Alternate Carbon Metabolism: 118, 140
- Nucleotide Salvage Pathway: 107, 82
- Transport, Outer Membrane Porin: 93, 5
- Transport: 82, 131
- Membrane Lipid Metabolism: 56, 36
- Lipopolysaccharide Biosynthesis / Recycling: 53, 28
- Inorganic Ion Transport and Metabolism: 42, 30
- Arginine and proline metabolism: 39, 46
- Murein Recycling: 29, 23
- Transport, extracellular: 28, 12
- Purine and Pyrimidine Biosynthesis: 24, 28
- Oxidative Phosphorylation: 24, 36
- Glycolysis / Gluconeogenesis: 23, 32
- Methionine Metabolism: 20, 22
- Reactions with no subsystem: 20, 16
- Tyrosine, Tryptophan, and Phenylalanine Metabolism: 20, 27
- Valine, leucine, and isoleucine metabolism: 19, 27
- Lysine metabolism: 16, 11
- Transport, Outer Membrane: 16, 3
- Amino acids and related molecules: 15, 10
- Histidine metabolism: 15, 21
- Folate Metabolism: 15, 17
- PHAs Metabolism: 14, 1
- Pentose phosphate pathway: 14, 18
- Threonine and Lysine Metabolism: 13, 20
- Cysteine Metabolism: 12, 25
- Citric Acid Cycle: 11, 14
- Murein Biosynthesis: 11, 10
- Pyruvate metabolism: 10, 14
- Glycine and Serine Metabolism: 10, 18
- Membrane Metabolism: 10, 1
- Nitrogen metabolism: 9, 9
- 4 hydroxyphenylacetate catabolism: 8, 9
- Aromatic Compounds Degradation, B Ketoadipate pathway: 8, 9
- Alanine and Aspartate Metabolism: 8, 19
- Carbohydrates and related molecules: 8, 6
- Nucleotides and nucleic acids: 7, 6
- Aromatic Compound degradation: 7, 6
- Valine, leucine and isoleucine degradation: 7, 6
- Phosphate and sulfur: 7, 1
- Tyrosine metabolism: 6, 7
- Anaplerotic Reactions: 6, 9
- Lipids: 5, 1
- Vitamins and Cofactor Biosynthesis: 5, 6
- Butanoate metabolism: 4, 3
- Nucleotides: 4, 3
- Methylglyoxal Metabolism: 4, 7
- Energy Metabolism: 4, 5
- Central Metabolism: 4, 8
- Glutamate metabolism: 4, 10
- Glyoxylate Metabolism: 4, 5
- Glyoxylate and dicarboxylate metabolism: 4, 6
- Glycine, serine, alanine, and threonine metabolism: 4, 4
- Glycolysis: 3, 4
- Fatty Acid Degradation: 3, 4
- Riboflavin metabolism: 3, 3
- Lysine biosynthesis: 3, 2
- TCA cycle: 3, 4
- Glycerolipid metabolism: 3, 6
- Redox Metabolism: 3, 3
- Glycine, serine and threonine metabolism: 3, 5
- Fatty acid synthesis: 3, 4
- Other Amino Acid Metabolism: 3, 4
- Pyrimidine catabolism: 3, 3
- Polyprenyl Metabolism: 3, 2
- Fatty acid activation: 3, 2
- Fatty Acid Metabolism: 3, 0
- Fructose and mannose metabolism: 3, 5
- Membrane bioenergetics: 3, 2
- Galactose metabolism: 3, 0
- Pentose and glucuronate interconversions: 3, 3
- Aromatic Acid Breakdown: 2, 3
- Propanoate metabolism: 2, 1
- Nucleotide Metabolism: 2, 2
- Amino Acid Metabolism: 2, 3
- Sulfur metabolism: 2, 1
- Purine metabolism: 2, 2
- ATP-driven transport: 2, 12
- Alternate Carbon and Nitrogen source, Amines and Polyamines Metabolism: 2, 3
- Aromatic Compounds Degradation, Toluene Pathway: 2, 2
- cyanophycin metabolism: 2, 2
- Folate biosynthesis: 2, 3
- NAD Metabolism: 2, 4
- Biomass and maintenance functions: 2, 3
- Gluconeogenesis: 2, 2
- Respiration: 2, 2
- Benzoate degradation: 1, 2
- Vitamins & Cofactor Biosynthesis: 1, 1
- Pyruvate Met: 1, 1
- Stickland Reaction: 1, 1
- Ubiquinone Biosynthesis: 1, 1
- Phenylalanine, tyrosine and tryptophan biosynthesis: 1, 0
- Urea cycle/amino group metabolism: 1, 1
- Cellulose Metabolism: 1, 1
- Other function: 1, 1
- Methane metabolism: 1, 7
- Photosynthesis: 1, 0
- Putative Transporters: 1, 0
- One carbon pool by folate: 1, 3
- Calvin cycle/Pentose phosphate pathway: 1, 1
- Laminarine Metabolism: 1, 1
- Starch and sucrose metabolism: 1, 2
- Inositol phosphate metabolism: 1, 2
- 1 2 Propanediol Catabolism: 1, 1
- Inositol Metabolism: 1, 1
- Nicotinate and nicotinamide metabolism: 1, 1
- Other: 1, 0
- Arabinogalactan biosynthesis: 1, 0
- Glutathione metabolism: 1, 2
- CoA Biosynthesis: 1, 1
- Vitamin B6 metabolism: 1, 2
- Pyridoxine Metabolism: 1, 1
- PEP-dependent transporter: 1, 5
- Secondary transporters: 1, 0
- Alanine, aspartate and glutamate metabolism: 1, 2
- Oxidoreduction of electron transfer metabolites: 1, 1
- SUCC transport: 1, 1
- Cofactor and Prosthetic Group Metabolism: 1, 3
- Tryptophan metabolism: 1, 2
- UREA CYCLE: 1, 7
- Transport, ABC system: 1, 5

Biomass reaction Biomass reaction: 0.000215957 10-Formyltetrahydrofolate + 0.497466 L-Alanine + 0.000215957 S-Adenosyl-L-methionine + 0.286451 L-Arginine + 0.233442 L-Asparagine + 0.233442 L-Aspartate + 52.4155 ATP + 0.00504062 Calcium + 0.00504062 Chloride + 0.000557809 Coenzyme A + 9.68419e-05 Co2+ + 0.129292 CTP + 0.000686609 Cu2+ + 0.0886878 L-Cysteine + 0.0253397 DATP + 0.0261638 DCTP + 0.0261638 DGTP + 0.0253397 DTTP + 0.000215957 Flavin adenine dinucleotide oxidized + 0.00650293 Fe2+ + 0.00756142 Fe3+ + 0.254849 L-Glutamine + 0.254849 L-Glutamate + 0.59329 Glycine + 0.208303 GTP + 47.0666 H2O + 0.0917461 L-Histidine + 0.281354 L-Isoleucine + 0.189029 Potassium + 0.436303 L-Leucine + 0.332324 L-Lysine + 0.148832 L-Methionine + 0.00840103 Magnesium + 0.000215957 5,10-Methylenetetrahydrofolate + 0.000669178 Mn2+ + 9.68419e-05 Menaquinol 8 + 0.00177318 Nicotinamide adenine dinucleotide + 0.000432883 Nicotinamide adenine dinucleotide phosphate + 0.179414 L-Phenylalanine + 0.214074 L-Proline + 0.000215957 Pyridoxal 5'-phosphate + 0.000215957 Riboflavin + 0.208977 L-Serine + 0.004201 Sulfate + 0.000215957 5,6,7,8-Tetrahydrofolate + 0.000215957 Thiamine diphosphate + 0.245675 L-Threonine + 0.0550478 L-Tryptophan + 0.133541 L-Tyrosine + 0.0968419 Undecaprenyl-diphospho-N-acetylmuramoyl-(N-acetylglucosamine)-L-ala-D-glu-meso-2,6-diaminopimeloyl-D-ala-D-ala + 0.139553 UTP + 0.409798 L-Valine + 0.000330231 Zinc => 52.2462 ADP + 52.2462 H+ + 52.242 Phosphate + 0.749462 Diphosphate